A KEGG organism pathway
Organism: Paragemmobacter aquarius (Prokaryotes > Bacteria > Alphaproteobacteria > Paragemmobacter)
Derived from the reference map by orthology, which does not show that the pathway is active here.

Genes:
- HYN69_14550: oxidoreductase [K00076; EC 1.1.1.159]

The pathway described above: Secondary bile acid biosynthesis - Paragemmobacter aquarius
KEGG pathway geh00121
Class: Metabolism > Lipid metabolism
